Threonine biosynthesis in Flavobacterium johnsoniae UW101 ATCC 17061

Genome GCF_000016645.1 (Bacteroidota); 2 of 3 orthologous groups present.

- ThrB, Homoserine kinase (COG0083; EC 2.7.1.39): FJOH_RS13355 (WP_012024640.1, 306 aa)
  L-homoserine + ATP = O-phospho-L-homoserine + ADP + H(+)
- ThrC, Threonine synthase (COG0498; EC 4.2.3.1): FJOH_RS13350 (WP_012024639.1, 429 aa)
  O-phospho-L-homoserine + H2O = L-threonine + phosphate
Not found in this genome: SrkA (COG2334)
